A KEGG organism pathway
Organism: Mycolicibacterium monacense (Prokaryotes > Bacteria > Actinomycetota > Mycolicibacterium)
Genes are placed on KEGG's reference pathway by orthology. The organism may not use every step.

Reaction sequence 1
1. Phosphoenolpyruvate + D-Erythrose 4-phosphate => 2-Dehydro-3-deoxy-D-arabino-heptonate 7-phosphate. Phosphoenolpyruvate + D-Erythrose 4-phosphate + H2O <=> 2-Dehydro-3-deoxy-D-arabino-heptonate 7-phosphate + Orthophosphate (R01826, EC 2.5.1.54). Catalysed by 3-deoxy-7-phosphoheptulonate synthase: EWR22_06175, EWR22_16940.
2. 2-Dehydro-3-deoxy-D-arabino-heptonate 7-phosphate => 3-Dehydroquinate. 2-Dehydro-3-deoxy-D-arabino-heptonate 7-phosphate <=> 3-Dehydroquinate + Orthophosphate (R03083, EC 4.2.3.4). Catalysed by 3-dehydroquinate synthase: EWR22_11990.
3. 3-Dehydroquinate <=> 3-Dehydroshikimate. 3-Dehydroquinate <=> 3-Dehydroshikimate + H2O (R03084, EC 4.2.1.10). Catalysed by 3-dehydroquinate dehydratase II: aroQ (EWR22_11995).
4. 3-Dehydroshikimate <=> Shikimate. Shikimate + NADP+ <=> 3-Dehydroshikimate + NADPH + H+ (R02413, EC 1.1.1.25). Catalysed by shikimate dehydrogenase: EWR22_23105.
5. Shikimate => Shikimate 3-phosphate. ATP + Shikimate <=> ADP + Shikimate 3-phosphate (R02412, EC 2.7.1.71). Catalysed by shikimate kinase: EWR22_11985.
6. Shikimate 3-phosphate <=> 5-O-(1-Carboxyvinyl)-3-phosphoshikimate. Phosphoenolpyruvate + Shikimate 3-phosphate <=> Orthophosphate + 5-O-(1-Carboxyvinyl)-3-phosphoshikimate (R03460, EC 2.5.1.19). Catalysed by 3-phosphoshikimate 1-carboxyvinyltransferase: aroA (EWR22_07230).
7. 5-O-(1-Carboxyvinyl)-3-phosphoshikimate => Chorismate. 5-O-(1-Carboxyvinyl)-3-phosphoshikimate <=> Chorismate + Orthophosphate (R01714, EC 4.2.3.5). Catalysed by chorismate synthase: EWR22_11980.

Reaction sequence 2
1. Chorismate => Anthranilate. Chorismate + Ammonia <=> Anthranilate + Pyruvate + H2O (R00985, EC 4.1.3.27). Catalysed by anthranilate synthase component I: EWR22_16080. Alternatively: Chorismate + L-Glutamine <=> Anthranilate + Pyruvate + L-Glutamate (R00986, EC 4.1.3.27). Catalysed by anthranilate synthase component I: EWR22_16080.
2. Anthranilate <=> N-(5-Phospho-D-ribosyl)anthranilate. N-(5-Phospho-D-ribosyl)anthranilate + Diphosphate <=> Anthranilate + 5-Phospho-alpha-D-ribose 1-diphosphate (R01073, EC 2.4.2.18). Catalysed by anthranilate phosphoribosyltransferase: trpD (EWR22_17025).
3. N-(5-Phospho-D-ribosyl)anthranilate <=> 1-(2-Carboxyphenylamino)-1-deoxy-D-ribulose 5-phosphate (R03509, EC 5.3.1.24). Catalysed by phosphoribosyl isomerase A: priA (EWR22_16110).
4. 1-(2-Carboxyphenylamino)-1-deoxy-D-ribulose 5-phosphate <=> Indoleglycerol phosphate. 1-(2-Carboxyphenylamino)-1-deoxy-D-ribulose 5-phosphate <=> Indoleglycerol phosphate + CO2 + H2O (R03508, EC 4.1.1.48). Catalysed by indole-3-glycerol phosphate synthase: trpC (EWR22_16070).
5. Indoleglycerol phosphate <=> L-Tryptophan. L-Serine + Indoleglycerol phosphate <=> L-Tryptophan + D-Glyceraldehyde 3-phosphate + H2O (R02722, EC 4.2.1.20). Catalysed by tryptophan synthase alpha chain: EWR22_16060; tryptophan synthase beta chain: trpB (EWR22_16065); tryptophan synthase beta chain: EWR22_13145.

Reaction sequence 3
1. Chorismate <=> Prephenate (R01715, EC 5.4.99.5). Catalysed by chorismate mutase: EWR22_14540, EWR22_23405.
2. Prephenate => Phenylpyruvate. Prephenate <=> Phenylpyruvate + H2O + CO2 (R01373, EC 4.2.1.51). Catalysed by prephenate dehydratase: pheA (EWR22_27160).
3. Phenylpyruvate <=> L-Phenylalanine. L-Phenylalanine + 2-Oxoglutarate <=> Phenylpyruvate + L-Glutamate (R00694, EC 2.6.1.9). Catalysed by histidinol-phosphate aminotransferase: EWR22_15460, EWR22_16125, EWR22_17310, hisC (EWR22_26895).

Reaction sequence 4
1. Chorismate <=> Prephenate. Reaction R01715 (EWR22_14540, EWR22_23405), as in step 1 of reaction sequence 3.
2. Prephenate <=> 3-(4-Hydroxyphenyl)pyruvate. Prephenate + NAD+ <=> 3-(4-Hydroxyphenyl)pyruvate + CO2 + NADH + H+ (R01728, EC 1.3.1.12). Catalysed by prephenate dehydrogenase: EWR22_26785.
3. 3-(4-Hydroxyphenyl)pyruvate <=> L-Tyrosine. L-Tyrosine + 2-Oxoglutarate <=> 3-(4-Hydroxyphenyl)pyruvate + L-Glutamate (R00734, EC 2.6.1.9). Catalysed by histidinol-phosphate aminotransferase: EWR22_15460, EWR22_16125, EWR22_17310, hisC.

Further reactions
L-Arogenate => L-Phenylalanine. L-Arogenate <=> L-Phenylalanine + H2O + CO2 (R00691, EC 4.2.1.51). Catalysed by prephenate dehydratase: pheA.
Indoleglycerol phosphate <=> Indole. Indoleglycerol phosphate <=> Indole + D-Glyceraldehyde 3-phosphate (R02340, EC 4.2.1.20). Catalysed by tryptophan synthase alpha chain: EWR22_16060; tryptophan synthase beta chain: trpB; tryptophan synthase beta chain: EWR22_13145.
Indole => L-Tryptophan. L-Serine + Indole <=> L-Tryptophan + H2O (R00674, EC 4.2.1.20). Catalysed by tryptophan synthase alpha chain: EWR22_16060; tryptophan synthase beta chain: trpB; tryptophan synthase beta chain: EWR22_13145.

Name of this pathway: Phenylalanine, tyrosine and tryptophan biosynthesis - Mycolicibacterium monacense
KEGG pathway mmon00400
Class: Metabolism > Amino acid metabolism

Modules complete in this genome
Shikimate pathway, phosphoenolpyruvate + erythrose-4P => chorismate (M00022)
